CDP-diacylglycerol biosynthesis in Luteibacter anthropi

Class: Phospholipid metabolism. Proteins placed by automatic annotation (unreviewed entries).

Sub-pathway: CDP-diacylglycerol from sn-glycerol 3-phosphate
Step 1 of 3: glycerol-3-phosphate 1-O-acyltransferase (EC 2.3.1.15). Genes: plsB (HBF25_02565, A0A7X5U7I2)
  sn-glycerol 3-phosphate + an acyl-CoA = a 1-acyl-sn-glycero-3-phosphate + CoA [RHEA:15325]
Step 3 of 3: phosphatidate cytidylyltransferase (EC 2.7.7.41). Genes: HBF25_09835 (A0A7X5UAB7)
  a 1,2-diacyl-sn-glycero-3-phosphate + CTP + H(+) = a CDP-1,2-diacyl-sn-glycerol + diphosphate [RHEA:16229]
